Organism: Halorubrum persicum. Proteins placed by automatic annotation (unreviewed entries).

Sub-pathway: L-leucine from 3-methyl-2-oxobutanoate
Step 2 of 4: 3-isopropylmalate dehydratase (EC 4.2.1.33). Genes: leuC (DJ69_07295, A0A2G1WJZ8), DJ69_07290 (A0A2G1WK22)
  (2R,3S)-3-isopropylmalate = (2S)-2-isopropylmalate [RHEA:32287]
Step 4 of 4: branched-chain-amino-acid transaminase (EC 2.6.1.42). Genes: ilvE (DJ69_13845, A0A2G1WGE1)
  L-valine + 2-oxoglutarate = 3-methyl-2-oxobutanoate + L-glutamate [RHEA:24813]
  L-leucine + 2-oxoglutarate = 4-methyl-2-oxopentanoate + L-glutamate [RHEA:18321]
  L-isoleucine + 2-oxoglutarate = (S)-3-methyl-2-oxopentanoate + L-glutamate [RHEA:24801]

Pathway: L-leucine biosynthesis (amino-acid biosynthesis) in Halorubrum persicum.
